Organism: candidate division MSBL1 archaeon SCGC-AAA261O19. Proteins placed by automatic annotation (unreviewed entries).

Sub-pathway: L-leucine from 3-methyl-2-oxobutanoate
Step 2 of 4: 3-isopropylmalate dehydratase (EC 4.2.1.33). Genes: leuD (AKJ48_02010, A0A133VDT6), leuC (AKJ48_02005, A0A133VDT9)
  (2R,3S)-3-isopropylmalate = (2S)-2-isopropylmalate [RHEA:32287]
Step 4 of 4: branched-chain-amino-acid transaminase (EC 2.6.1.42). Genes: ilvE (AKJ48_02680, A0A133VDA2)
  L-isoleucine + 2-oxoglutarate = (S)-3-methyl-2-oxopentanoate + L-glutamate [RHEA:24801]
  L-valine + 2-oxoglutarate = 3-methyl-2-oxobutanoate + L-glutamate [RHEA:24813]
  L-leucine + 2-oxoglutarate = 4-methyl-2-oxopentanoate + L-glutamate [RHEA:18321]

Pathway: L-leucine biosynthesis (amino-acid biosynthesis) in candidate division MSBL1 archaeon SCGC-AAA261O19.
